DNA strand Elongation

Organism: Brassica oleracea
Source: Plant Reactome R-BOL-9675823; GO: DNA strand elongation involved in DNA replication (GO:0006271)

Inferred computationally, by protein orthology, from the curated rice pathway; names of forms and residue numbers follow that pathway's proteins.

Parent pathway: Synthesis of DNA
Child pathways:
- Lagging strand synthesis
- Leading strand synthesis

Participating genes (sub-pathways included) (20): Bo04628s010, Bo4g096570, Bo5g008170, Bo8g070990, Bo8g071000, Bo8g104150, LOC106295051, LOC106299956, LOC106303639, LOC106306352, LOC106309708, LOC106318763, LOC106322948, LOC106324668, LOC106324804, LOC106324839, LOC106325870, LOC106327509, LOC106335644, LOC106339396